Pathway: Phenylalanine metabolism - Fontisphaera persica
KEGG pathway fpes00360
Organism: Fontisphaera persica (Prokaryotes > Bacteria > Verrucomicrobiota > Fontisphaera)
Derived from the reference map by orthology, which does not show that the pathway is active here.
Class: Metabolism > Amino acid metabolism

[Reactions]
* Phenylacetic acid => Phenylacetyl-CoA. ATP + Phenylacetic acid + CoA <=> AMP + Diphosphate + Phenylacetyl-CoA (R02539, EC 6.2.1.30). Catalysed by phenylacetate-CoA ligase: NXS98_02900, NXS98_06445, NXS98_13345.
* Phenylacetyl-CoA => Phenylacetic acid. Phenylacetyl-CoA + H2O <=> Phenylacetic acid + CoA (R09840, EC 3.1.2.-). Catalysed by acyl-CoA thioesterase: NXS98_04880.
* Phenylpyruvate <=> L-Phenylalanine. L-Phenylalanine + 2-Oxoglutarate <=> Phenylpyruvate + L-Glutamate (R00694, EC 2.6.1.1, 2.6.1.9). Catalysed by aspartate aminotransferase: NXS98_13680; histidinol-phosphate aminotransferase: hisC (NXS98_05770), hisC (NXS98_08805).
* L-Phenylalanine => 2-Phenylacetamide. L-Phenylalanine + Oxygen <=> 2-Phenylacetamide + CO2 (R00698, EC 1.11.1.21). Catalysed by catalase-peroxidase: katG (NXS98_01295).
